Purine nucleotide biosynthesis in [Pantoea] beijingensis

Class: Purine metabolism. Proteins placed by automatic annotation (unreviewed entries).

Other members. Genes: purR (ED28_00675, A0A443IHQ8)
